Methane metabolism - Luteibacter aegosomatis
KEGG pathway laeg00680
Organism: Luteibacter aegosomatis (Prokaryotes > Bacteria > other Gammaproteobacteria > Luteibacter)
Genes are placed on KEGG's reference pathway by orthology. The organism may not use every step.
Only part of this genome's gene assignments is listed here.
Class: Metabolism > Energy metabolism

## Serine biosynthesis, glycerate-3P => serine (module M00020, partly present)
(1) 3-Phospho-D-glycerate => 3-Phosphonooxypyruvate. 3-Phospho-D-glycerate + NAD+ <=> 3-Phosphonooxypyruvate + NADH + H+ (R01513, EC 1.1.1.95). Catalysed by D-3-phosphoglycerate dehydrogenase / 2-oxoglutarate reductase: serA (L2Y94_15515).
(2) 3-Phosphonooxypyruvate => O-Phospho-L-serine. O-Phospho-L-serine + 2-Oxoglutarate <=> 3-Phosphonooxypyruvate + L-Glutamate (R04173, EC 2.6.1.52). Catalysed by phosphoserine aminotransferase: serC (L2Y94_15020).
(3) O-Phospho-L-serine => L-Serine. Reaction R00582.

## Further reactions
  Glycine => L-Serine. 5,10-Methylenetetrahydrofolate + Glycine + H2O <=> Tetrahydrofolate + L-Serine (R00945, EC 2.1.2.1). Catalysed by glycine hydroxymethyltransferase: L2Y94_04470.
  2-Phospho-D-glycerate <=> Phosphoenolpyruvate. 2-Phospho-D-glycerate <=> Phosphoenolpyruvate + H2O (R00658, EC 4.2.1.11). Catalysed by enolase 1/2/3: eno (L2Y94_13640).
  Phosphoenolpyruvate => Oxaloacetate. Orthophosphate + Oxaloacetate <=> H2O + Phosphoenolpyruvate + CO2 (R00345, EC 4.1.1.31). Catalysed by phosphoenolpyruvate carboxylase: ppc (L2Y94_18080).
  Acetate <=> Acetyl phosphate. ATP + Acetate <=> ADP + Acetyl phosphate (R00315, EC 2.7.2.1). Catalysed by acetate kinase: L2Y94_09480.
  Acetate <=> Acetyl-CoA. ATP + Acetate + CoA <=> AMP + Diphosphate + Acetyl-CoA (R00235, EC 6.2.1.1). Catalysed by acetyl-CoA synthetase: acs (L2Y94_00070).
  L-Serine => 5,10-Methylenetetrahydromethanopterin. L-Serine + 5,6,7,8-Tetrahydromethanopterin <=> 5,10-Methylenetetrahydromethanopterin + Glycine + H2O (R09099, EC 2.1.2.1). Catalysed by glycine hydroxymethyltransferase: L2Y94_04470.
  2-Phospho-D-glycerate <=> 3-Phospho-D-glycerate (R01518, EC 5.4.2.11). Catalysed by 2,3-bisphosphoglycerate-dependent phosphoglycerate mutase: gpmA (L2Y94_01460); 2,3-bisphosphoglycerate-dependent phosphoglycerate mutase: L2Y94_20450.
  Formate => CO2. Formate + NAD+ <=> H+ + CO2 + NADH (R00519, EC 1.17.1.9). Catalysed by formate dehydrogenase major subunit: fdhF (L2Y94_10120).
  Pyruvate => Phosphoenolpyruvate. ATP + Pyruvate + H2O <=> AMP + Phosphoenolpyruvate + Orthophosphate (R00199, EC 2.7.9.2). Catalysed by pyruvate, water dikinase: ppsA (L2Y94_12895).
  S-Formylglutathione => Formate. S-Formylglutathione + H2O <=> Formate + Glutathione (R00527, EC 3.1.2.12). Catalysed by S-formylglutathione hydrolase: fghA (L2Y94_07280).
